One subsystem of SRR22360836_bin.4 (ParkinsonLab/Chicken_microbiome), a genome-scale metabolic model of Massilicoli timonensis: 4 reactions and 2 genes.
The model file names no subsystems; reactions are grouped by the subsystem or pathway that their identifiers have in BiGG, VMH, KEGG or MetaCyc, so a group may be only a fragment of its pathway.

reaction | equation | compartment | EC | gene rule | PMID
5,10-methylenetetrahydrofolate:NADP+ oxidoreductase | NADP + 5-10-Methylenetetrahydrofolate ⇌ NADPH + 5-10-Methenyltetrahydrofolate | cytosol | 1.5.1.5 | k141_14773_2994_2344 | -
5,10-Methenyltetrahydrofolate 5-hydrolase(decyclizing) | H2O + 5-10-Methenyltetrahydrofolate ⇌ H+ + 10-Formyltetrahydrofolate | cytosol | 3.5.4.9 | k141_14773_2994_2344 | -
5,10-Methylenetetrahydrofolate:glycine hydroxymethyltransferase | H2O + Glycine + 5-10-Methylenetetrahydrofolate ⇌ L-Serine + Tetrahydrofolate | cytosol | 2.1.2.1 | k141_3938_1483_743 | -
5,10-methylenetetrahydromethanopterin:glycine hydroxymethyltransferase | L-Serine + H4MPT → H2O + Glycine + 5,10-Methylenetetrahydromethanopterin | cytosol | 2.1.2.1 | k141_3938_1483_743 | - Closed in the default model.

Subsystem: N10-formyl-tetrahydrofolate biosynthesis